Isoprenoid biosynthesis in Lonsdalea britannica 477

Genome GCF_003515985.1 (Gammaproteobacteria); 12 of 18 orthologous groups present.

- GlpA, Glycerol-3-phosphate dehydrogenase (COG0578; EC 1.1.5.3): CKQ53_RS03910 (WP_085652866.1, 517 aa)
- GpsA, Glycerol-3-phosphate dehydrogenase (COG0240; EC 1.1.1.94): CKQ53_RS05995 (WP_085650768.1, 338 aa)
- GldA, Glycerol dehydrogenase (COG0371; EC 1.1.1.6): CKQ53_RS09505 (WP_085652749.1, 368 aa), CKQ53_RS11685 (WP_094118330.1, 360 aa), CKQ53_RS15650 (WP_094118176.1, 362 aa), CKQ53_RS17440 (WP_094117357.1, 362 aa)
- Idi, Isopentenyldiphosphate isomerase (COG1443; EC 5.3.3.2): CKQ53_RS11165 (WP_085651889.1, 188 aa), CKQ53_RS16920 (WP_094117407.1, 203 aa)
- LldD, Isopentenyl-diphosphate delta-isomerase (COG1304; EC 5.3.3.2): CKQ53_RS05335 (WP_094117934.1, 349 aa)
- Dxr, 1-deoxy-D-xylulose 5-phosphate reductoisomerase (COG0743; EC 1.1.1.267): CKQ53_RS09270 (WP_094117762.1, 397 aa)
- IspA, Geranylgeranyl pyrophosphate synthase (COG0142; EC 2.5.1.10): CKQ53_RS05350 (WP_118894741.1, 290 aa), CKQ53_RS07915 (WP_085651594.1, 323 aa), CKQ53_RS09685 (WP_094118534.1, 303 aa)
- IspD, 2-C-methyl-D-erythritol 4-phosphate cytidylyltransferase (COG1211; EC 2.7.7.60): CKQ53_RS01770 (WP_118894571.1, 239 aa)
- IspE, 4-diphosphocytidyl-2-C-methyl-D-erythritol 2-phosphate synthase (COG1947; EC 2.7.1.148): CKQ53_RS14035 (WP_118895113.1, 290 aa)
- IspF, 2-C-methyl-D-erythritol 2,4-cyclodiphosphate synthase (COG0245; EC 4.6.1.12): CKQ53_RS01765 (WP_085653445.1, 165 aa)
- IspG, 4-hydroxy-3-methylbut-2-enyl diphosphate synthase IspG/GcpE (COG0821; EC 1.17.7.1;EC 1.17.7.3): CKQ53_RS17820 (WP_085653569.1, 373 aa)
- IspH, 4-Hydroxy-3-methylbut-2-enyl diphosphate reductase IspH (COG0761; EC 1.17.7.4): CKQ53_RS02730 (WP_118894619.1, 316 aa)
Not found in this genome: DAK1 (COG2376), PksG (COG3425), HMG1 (COG1257), ERG12 (COG1577), ERG8 (COG3890), MVD1 (COG3407)
